Nitrotoluene degradation - Hypericibacter adhaerens
KEGG pathway hadh00633
Organism: Hypericibacter adhaerens (Prokaryotes > Bacteria > Alphaproteobacteria > Hypericibacter)
Genes are placed on KEGG's reference pathway by orthology. The organism may not use every step.
Class: Metabolism > Xenobiotics biodegradation and metabolism

[Reactions]
- Trinitrotoluene => 4-Hydroxylamino-2,6-dinitrotoluene. Trinitrotoluene + 2 NADPH + 2 H+ <=> 4-Hydroxylamino-2,6-dinitrotoluene + 2 NADP+ + H2O (R08014, EC 1.-.-.-). Catalysed by N-ethylmaleimide reductase: FRZ61_09900, FRZ61_22180.
- Trinitrotoluene => 4-Hydroxylamino-2,6-dinitrotoluene. Trinitrotoluene + 2 NADH + 2 H+ <=> 4-Hydroxylamino-2,6-dinitrotoluene + 2 NAD+ + H2O (R08017, EC 1.-.-.-). Catalysed by N-ethylmaleimide reductase: FRZ61_09900, FRZ61_22180.
- Trinitrotoluene => 2-Hydroxylamino-4,6-dinitrotoluene. Trinitrotoluene + 2 NADH + 2 H+ <=> 2-Hydroxylamino-4,6-dinitrotoluene + 2 NAD+ + H2O (R08042, EC 1.-.-.-). Catalysed by N-ethylmaleimide reductase: FRZ61_09900, FRZ61_22180.
